# Phosphonate and phosphinate metabolism - Aphidius gifuensis
KEGG pathway agif00440
Organism: Aphidius gifuensis (Eukaryotes > Animals > Insects > Hymenoptera)
Derived from the reference map by orthology, which does not show that the pathway is active here.
Class: Metabolism > Metabolism of other amino acids

Natural products containing carbon-phosphorous bonds, so-called C-P compounds, are derivatives of phosphonate and phosphinate with substitution of alkyl group for hydrogen of phosphorus-hydrogen bonds. C-P compounds have been found in many organisms, but only protists and bacteria, mostly Actinobacteria, have biosynthetic capacity. A common reaction in the biosynthetic pathway is C-P bond forming reaction from phosphoenolpyruvate (PEP) to phosphonopyruvate (PnPy) catalyzed by PEP phosphomutase. 2-Aminoethylphosphonate (AEP) is the most abundant C-P compound in the natural world. AEP derivatives include phosphonoprotein, phosphonoglycan, and phosphonolipid. Other known C-P compounds are bioactive substances used in medicine (antibiotics) and agriculture (herbicide) such as fosfomycin, FR-33289, rhizocticin, and bialaphos.

## Reactions
2-Aminoethylphosphonate => CMP-2-aminoethylphosphonate. CTP + 2-Aminoethylphosphonate <=> Diphosphate + CMP-2-aminoethylphosphonate (R04247, EC 2.7.7.14). Catalysed by ethanolamine-phosphate cytidylyltransferase: Pect (122853448).
CMP-2-aminoethylphosphonate => Diacylglyceryl-2-aminoethylphosphonate. CMP-2-aminoethylphosphonate + 1,2-Diacyl-sn-glycerol <=> CMP + Diacylglyceryl-2-aminoethylphosphonate (R04920, EC 2.7.8.1). Catalysed by ethanolaminephosphotransferase: 122860383.
N-Trimethyl-2-aminoethylphosphonate => CMP-N-trimethyl-2-aminoethylphosphonate. CTP + N-Trimethyl-2-aminoethylphosphonate <=> Diphosphate + CMP-N-trimethyl-2-aminoethylphosphonate (R02590, EC 2.7.7.15). Catalysed by choline-phosphate cytidylyltransferase: 122857107.
